Organism: Persicimonas caeni. Proteins placed by automatic annotation (unreviewed entries).

Sub-pathway: dUMP from dCTP (dUTP route)
Step 1 of 2: dCTP deaminase (EC 3.5.4.13). Genes: dcd (FIV42_19295, A0A4Y6PWV4)
  dCTP + H2O + H(+) = dUTP + NH4(+) [RHEA:22680]

Pathway: dUMP biosynthesis (pyrimidine metabolism) in Persicimonas caeni.
